Nucleotide salvage pathway in Paracoccus yeei ATCC BAA 599
Subsystem of AGORA2 Paracoccus yeei ATCC BAA 599, a genome-scale metabolic model of Paracoccus yeei ATCC BAA 599, version 2.01. It holds 3 reactions and 3 genes.
Reactions are grouped by the subsystem they have in other AGORA2 strains.

reaction | equation | compartment | EC | gene rule | PMID
ADPT: Adenine Phosphoribosyltransferase | Adenine + 5-Phospho-alpha-D-ribose 1-diphosphate → AMP + Diphosphate | cytoplasm | 2.4.2.7, 2.4.2.8 | g.242186.CDS.1493 | -
GUAPRT: Guanine Phosphoribosyltransferase | Guanine + 5-Phospho-alpha-D-ribose 1-diphosphate → GMP + Diphosphate | cytoplasm | 2.4.2.22, 2.4.2.7, 2.4.2.8 | g.242186.CDS.697 | -
UPPRT: uracil phosphoribosyltransferase | 5-Phospho-alpha-D-ribose 1-diphosphate + uracil → Diphosphate + UMP | cytoplasm | 2.4.2.9 | unknown gene and g.242186.CDS.459 | -

Genes: g.242186.CDS.1493, g.242186.CDS.697, g.242186.CDS.459